Organism: Venturia inaequalis. Proteins placed by automatic annotation (unreviewed entries).

Sub-pathway: L-homoserine from L-aspartate
Step 2 of 3: aspartate-semialdehyde dehydrogenase (EC 1.2.1.11). Genes: EG327_001904 (A0A8H3U3L9)
  L-aspartate 4-semialdehyde + phosphate + NADP(+) = 4-phospho-L-aspartate + NADPH + H(+) [RHEA:24284]
Step 3 of 3: homoserine dehydrogenase (EC 1.1.1.3). Genes: EG327_007628 (A0A8H3UV39)
  L-homoserine + NADP(+) = L-aspartate 4-semialdehyde + NADPH + H(+) [RHEA:15761]

Not placed at a step:
Other members. Genes: EG327_010272 (A0A8H3Z310)

Pathway: L-methionine biosynthesis via de novo pathway (amino-acid biosynthesis) in Venturia inaequalis.
